# Pbr014125.1 targets

Organism: Pyrus bretschneideri
Source: PlantRegMap
Method: promoter scan with the factor's binding motif, no further support

Genes with the motif in their promoter (314):
Pbr037627.1, Pbr015010.1, Pbr020035.1, Pbr025873.1, Pbr030424.1, Pbr038816.1, Pbr034910.1, Pbr005037.1, Pbr031132.1, Pbr041663.1, Pbr024318.1, Pbr020255.1, Pbr026453.1, Pbr018479.1, Pbr003690.1, Pbr028854.1, Pbr016544.1, Pbr032531.1, Pbr018918.1, Pbr032032.1, Pbr022981.1, Pbr031891.1, Pbr033328.1, Pbr010958.1, Pbr016999.1,
Pbr024482.1, Pbr010598.1, Pbr003889.1, Pbr022685.1, Pbr011667.1, Pbr036615.1, Pbr006059.2, Pbr002517.1, Pbr035613.1, Pbr012603.1, Pbr022279.1, Pbr014411.1, Pbr035325.1, Pbr033123.2, Pbr027352.1, Pbr004514.1, Pbr034733.1, Pbr018032.1, Pbr025179.1, Pbr012951.1, Pbr013739.2, Pbr011876.1, Pbr000399.1, Pbr035012.1, Pbr024149.1,
Pbr010622.1, Pbr014545.1, Pbr007170.1, Pbr028306.2, Pbr037092.1, Pbr035153.1, Pbr004165.1, Pbr013403.1, Pbr041315.1, Pbr021974.1, Pbr004832.1, Pbr018679.1, Pbr015045.1, Pbr015787.1, Pbr041397.1, Pbr031750.1, Pbr038166.1, Pbr023685.1, Pbr030350.1, Pbr036861.1, Pbr014615.1, Pbr009672.1, Pbr013484.1, Pbr007063.1, Pbr032902.1,
Pbr029402.1, Pbr024390.1, Pbr020396.1, Pbr018495.1, Pbr002375.1, Pbr022202.1, Pbr002667.1, Pbr033210.1, Pbr001843.1, Pbr042816.1, Pbr017682.1, Pbr028974.2, Pbr007554.1, Pbr037772.1, Pbr039424.1, Pbr008185.1, Pbr042921.1, Pbr042682.1, Pbr004893.1, Pbr009657.1, Pbr041857.1, Pbr019687.1, Pbr036947.1, Pbr003801.1, Pbr036902.1,
Pbr001617.1, Pbr036084.1, Pbr020104.1, Pbr018816.1, Pbr001667.1, Pbr026719.1, Pbr038374.1, Pbr020304.1, Pbr015921.1, Pbr042920.1, Pbr016639.1, Pbr028795.1, Pbr026982.1, Pbr009370.1, Pbr026515.1, Pbr024063.1, Pbr002333.1, Pbr002885.1, Pbr020086.2, Pbr001842.1, Pbr041918.1, Pbr000490.1, Pbr022919.1, Pbr041811.2, Pbr021915.1,
Pbr017389.1, Pbr011299.1, Pbr019372.1, Pbr030492.1, Pbr034049.1, Pbr033147.1, Pbr031565.1, Pbr001040.1, Pbr017169.1, Pbr002020.1, Pbr032598.1, Pbr019305.1, Pbr042669.1, Pbr000222.1, Pbr029931.1, Pbr023080.1, Pbr024784.1, Pbr021488.1, Pbr004708.1, Pbr041127.1, Pbr008713.1, Pbr030152.2, Pbr026527.1, Pbr031474.1, Pbr024523.1,
Pbr042476.2, Pbr000625.1, Pbr017959.1, Pbr027217.2, Pbr005484.1, Pbr006283.1, Pbr040197.1, Pbr018437.1, Pbr032963.1, Pbr020007.1, Pbr015569.1, Pbr036647.1, Pbr011468.1, Pbr020229.1, Pbr008296.1, Pbr036379.1, Pbr002190.1, Pbr015819.1, Pbr002240.1, Pbr008710.1, Pbr005574.1, Pbr019758.1, Pbr029372.1, Pbr004445.1, Pbr042603.1,
Pbr041728.1, Pbr028994.1, Pbr014710.1, Pbr028528.1, Pbr029329.1, Pbr031885.1, Pbr009268.1, Pbr039319.2, Pbr041606.1, Pbr028735.1, Pbr038356.1, Pbr040601.1, Pbr023004.1, Pbr019176.1, Pbr026466.1, Pbr012070.1, Pbr028781.1, Pbr016908.1, Pbr020925.1, Pbr010650.3, Pbr042902.1, Pbr030776.1, Pbr039595.3, Pbr001443.1, Pbr010686.1,
Pbr017516.1, Pbr000505.2, Pbr010313.1, Pbr022843.1, Pbr009452.1, Pbr022903.1, Pbr011364.2, Pbr040255.1, Pbr027923.1, Pbr014500.1, Pbr004482.1, Pbr037898.1, Pbr003337.1, Pbr000167.1, Pbr027042.1, Pbr030279.1, Pbr042231.1, Pbr018938.1, Pbr016935.1, Pbr019825.1, Pbr021033.1, Pbr004742.1, Pbr012526.1, Pbr018121.1, Pbr024952.1,
Pbr026935.2, Pbr036168.1, Pbr019280.1, Pbr021707.1, Pbr006263.1, Pbr039746.1, Pbr021899.1, Pbr020388.1, Pbr026751.1, Pbr012832.1, Pbr019082.1, Pbr020215.1, Pbr037835.1, Pbr028575.2, Pbr009584.1, Pbr032071.1, Pbr022708.1, Pbr002818.1, Pbr009479.1, Pbr019573.3, Pbr028356.1, Pbr031228.1, Pbr007317.1, Pbr009671.1, Pbr042922.1,
Pbr021889.1, Pbr003461.1, Pbr013385.1, Pbr012572.1, Pbr042665.1, Pbr028967.1, Pbr021051.1, Pbr034826.1, Pbr029096.1, Pbr026898.1, Pbr006738.1, Pbr011838.1, Pbr000048.1, Pbr013679.1, Pbr011000.1, Pbr009267.1, Pbr039187.1, Pbr027391.1, Pbr041656.1, Pbr035013.1, Pbr040772.1, Pbr009395.1, Pbr041419.1, Pbr005209.1, Pbr010695.1,
Pbr029178.1, Pbr030210.1, Pbr010850.1, Pbr041476.1, Pbr000875.1, Pbr023654.1, Pbr030595.1, Pbr020773.1, Pbr005820.1, Pbr010628.1, Pbr037811.2, Pbr021879.1, Pbr029714.1, Pbr001741.1, Pbr010229.1, Pbr034745.1, Pbr033143.1, Pbr030049.1, Pbr027948.1, Pbr012366.1, Pbr017824.1, Pbr016638.1, Pbr036052.1, Pbr008583.1, Pbr015303.1,
Pbr041739.1, Pbr007195.1, Pbr017006.1, Pbr033335.1, Pbr033046.1, Pbr002047.1, Pbr022500.1, Pbr035167.1, Pbr002676.1, Pbr039787.1, Pbr020376.1, Pbr018190.1, Pbr024506.1, Pbr004138.1
